One subsystem of EMBL GEMs Cryobacterium psychrotolerans CGMCC 1 5382, a genome-scale metabolic model of Cryobacterium psychrotolerans CGMCC 1 5382: 100 reactions and 70 genes.
The model file names no subsystems; reactions are grouped by the subsystem or pathway that their identifiers have in BiGG, VMH, KEGG or MetaCyc, so a group may be only a fragment of its pathway.

1. 1,2 diacylglycerol transport via flipping (periplasm to cytoplasm, n-C12:0)
   1,2-Diacyl-sn-glycerol (didodecanoyl, n-C12:0) [periplasm] -> 1,2-Diacyl-sn-glycerol (didodecanoyl, n-C12:0) [cytosol]

2. 1,2 diacylglycerol transport via flipping (periplasm to cytoplasm, n-C14:0)
   1,2-Diacyl-sn-glycerol (ditetradecanoyl, n-C14:0) [periplasm] -> 1,2-Diacyl-sn-glycerol (ditetradecanoyl, n-C14:0) [cytosol]

3. 1,2 diacylglycerol transport via flipping (periplasm to cytoplasm, n-C14:1)
   1,2-Diacyl-sn-glycerol (ditetradec-7-enoyl, n-C14:1) [periplasm] -> 1,2-Diacyl-sn-glycerol (ditetradec-7-enoyl, n-C14:1) [cytosol]

4. 1,2 diacylglycerol transport via flipping (periplasm to cytoplasm, n-C16:0)
   1,2-Diacyl-sn-glycerol (dihexadecanoyl, n-C16:0) [periplasm] -> 1,2-Diacyl-sn-glycerol (dihexadecanoyl, n-C16:0) [cytosol]

5. 1,2 diacylglycerol transport via flipping (periplasm to cytoplasm, n-C16:1)
   1,2-Diacyl-sn-glycerol (dihexadec-9-enoyl, n-C16:1) [periplasm] -> 1,2-Diacyl-sn-glycerol (dihexadec-9-enoyl, n-C16:1) [cytosol]

6. 1,2 diacylglycerol transport via flipping (periplasm to cytoplasm, n-C18:0)
   1,2-Diacyl-sn-glycerol (dioctadecanoyl, n-C18:0) [periplasm] -> 1,2-Diacyl-sn-glycerol (dioctadecanoyl, n-C18:0) [cytosol]

7. 1,2 diacylglycerol transport via flipping (periplasm to cytoplasm, n-C18:1)
   1,2-Diacyl-sn-glycerol (dioctadec-11-enoyl, n-C18:1) [periplasm] -> 1,2-Diacyl-sn-glycerol (dioctadec-11-enoyl, n-C18:1) [cytosol]

8. 2-Acyl-sn-glycero-3-phosphoethanolamine (n-C12:0) transporter via facilitated diffusion (periplasm)
   2-Acyl-sn-glycero-3-phosphoethanolamine (n-C12:0) [periplasm] -> 2-Acyl-sn-glycero-3-phosphoethanolamine (n-C12:0) [cytosol]

9. 2-Acyl-sn-glycero-3-phosphoethanolamine (n-C14:0) transporter via facilitated diffusion (periplasm)
   2-Acyl-sn-glycero-3-phosphoethanolamine (n-C14:0) [periplasm] -> 2-Acyl-sn-glycero-3-phosphoethanolamine (n-C14:0) [cytosol]

10. 2-Acyl-sn-glycero-3-phosphoethanolamine (n-C14:1) transporter via facilitated diffusion (periplasm)
   2-Acyl-sn-glycero-3-phosphoethanolamine (n-C14:1) [periplasm] -> 2-Acyl-sn-glycero-3-phosphoethanolamine (n-C14:1) [cytosol]

11. 2-Acyl-sn-glycero-3-phosphoethanolamine (n-C16:0) transporter via facilitated diffusion (periplasm)
   2-Acyl-sn-glycero-3-phosphoethanolamine (n-C16:0) [periplasm] -> 2-Acyl-sn-glycero-3-phosphoethanolamine (n-C16:0) [cytosol]

12. 2-Acyl-sn-glycero-3-phosphoethanolamine (n-C16:1) transporter via facilitated diffusion (periplasm)
   2-Acyl-sn-glycero-3-phosphoethanolamine (n-C16:1) [periplasm] -> 2-Acyl-sn-glycero-3-phosphoethanolamine (n-C16:1) [cytosol]

13. 2-Acyl-sn-glycero-3-phosphoethanolamine (n-C18:0) transporter via facilitated diffusion (periplasm)
   2-Acyl-sn-glycero-3-phosphoethanolamine (n-C18:0) [periplasm] -> 2-Acyl-sn-glycero-3-phosphoethanolamine (n-C18:0) [cytosol]

14. 2-Acyl-sn-glycero-3-phosphoethanolamine (n-C18:1) transporter via facilitated diffusion (periplasm)
   2-Acyl-sn-glycero-3-phosphoethanolamine (n-C18:1) [periplasm] -> 2-Acyl-sn-glycero-3-phosphoethanolamine (n-C18:1) [cytosol]

15. 2-Acyl-sn-glycero-3-phosphoglycerol (n-C16:0) transporter via facilitated diffusion (periplasm)
   2-Acyl-sn-glycero-3-phosphoglycerol (n-C16:0) [periplasm] -> 2-Acyl-sn-glycero-3-phosphoglycerol (n-C16:0) [cytosol]

16. 2DHGLCNkt tpp
   H+ [periplasm] + 2-Dehydro-D-gluconate [periplasm] -> H+ [cytosol] + 2-Dehydro-D-gluconate [cytosol]
   Genes: WP_092322879.1

17. 4-hydroxybenzoaldehyde transport in via proton symport  (periplasm)
   H+ [periplasm] + 4-Hydroxybenzaldehyde [periplasm] -> H+ [cytosol] + 4-Hydroxybenzaldehyde [cytosol]

18. 4 hydroxyphenylacetate transport in via proton symport periplasm
   H+ [periplasm] + 4-Hydroxyphenylacetate [periplasm] -> H+ [cytosol] + 4-Hydroxyphenylacetate [cytosol]
   Genes: WP_092321832.1 or WP_092324082.1

19. 4-hydroxy-L-threonine transport
   H+ [periplasm] + 4-Hydroxy-L-threonine [periplasm] <-> 4-Hydroxy-L-threonine [cytosol] + H+ [cytosol]

20. Adenosine transport in via proton symport (periplasm)
   Adenosine [periplasm] + H+ [periplasm] <-> Adenosine [cytosol] + H+ [cytosol]

21. L-alanine transport via ABC system (periplasm)
   ATP [cytosol] + H2O [cytosol] + L-Alanine [periplasm] -> ADP [cytosol] + L-Alanine [cytosol] + H+ [cytosol] + Phosphate [cytosol]
   Genes: WP_092322303.1 and WP_092322304.1 and WP_092322306.1 and WP_092322307.1 and WP_092322467.1

22. D-alanyl-D-alanine (DalaDala) transport via ABC system (periplasm)
   ATP [cytosol] + H2O [cytosol] + D-Alanyl-D-alanine [periplasm] -> ADP [cytosol] + D-Alanyl-D-alanine [cytosol] + H+ [cytosol] + Phosphate [cytosol]

23. L-alanine transport in via proton symport (periplasm)
   L-Alanine [periplasm] + H+ [periplasm] -> L-Alanine [cytosol] + H+ [cytosol]
   Genes: WP_092323674.1

24. L-arabinose transport via proton antiport (periplasm)
   L-Arabinose [cytosol] + H+ [periplasm] -> H+ [cytosol] + L-Arabinose [periplasm]
   Genes: WP_092322251.1 or WP_092323028.1

25. Beta-alanine transport in via proton symport (periplasm)
   Beta-Alanine [periplasm] + H+ [periplasm] -> Beta-Alanine [cytosol] + H+ [cytosol]
   Genes: WP_092323674.1

26. Butyrate transport via proton symport, reversible (periplasm)
   Butyrate (n-C4:0) [periplasm] + H+ [periplasm] <-> Butyrate (n-C4:0) [cytosol] + H+ [cytosol]
   Genes: WP_092324130.1

27. Benzaldehyde transport in via proton symport (periplasm)
   H+ [periplasm] + Benzaldehyde [periplasm] -> H+ [cytosol] + Benzaldehyde [cytosol]

28. Benzoate transport in via proton symport (periplasm)
   H+ [periplasm] + Benzoate [periplasm] -> H+ [cytosol] + Benzoate [cytosol]
   Genes: WP_092322618.1

29. Calcium transport via ABC system (periplasm), EC 3.6.3.8
   ATP [cytosol] + H2O [cytosol] + Calcium [periplasm] -> ADP [cytosol] + Calcium [cytosol] + H+ [cytosol] + Phosphate [cytosol]
   Genes: WP_092323670.1

30. Catechol transport via diffusion   periplasm
   Catechol [periplasm] <-> Catechol [cytosol]

31. Cellobiose transport via PEPPyr PTS
   Phosphoenolpyruvate [cytosol] + Cellobiose [extracellular space] -> Pyruvate [cytosol] + 6pgg c [cytosol]

32. D-carnitine outward transport (H+ antiport)
   D-Carnitine [periplasm] + H+ [periplasm] <-> D-Carnitine [cytosol] + H+ [cytosol]
   Genes: WP_092323763.1

33. L-carnitine outward transport (H+ antiport)
   L-Carnitine [periplasm] + H+ [periplasm] <-> L-Carnitine [cytosol] + H+ [cytosol]
   Genes: WP_092323763.1

34. Crotonobetaine transport via ABC system (periplasm)
   ATP [cytosol] + H2O [cytosol] + Crotonobetaine [periplasm] -> ADP [cytosol] + Crotonobetaine [cytosol] + H+ [cytosol] + Phosphate [cytosol]

35. Cronobetaine outward transport (H+ antiport)
   Crotonobetaine [periplasm] + H+ [periplasm] <-> Crotonobetaine [cytosol] + H+ [cytosol]
   Genes: WP_092323763.1

36. L-cysteine uptake via ABC system (periplasm), EC 3.6.3.21
   ATP [cytosol] + H2O [cytosol] + L-Cysteine [periplasm] -> ADP [cytosol] + L-Cysteine [cytosol] + H+ [cytosol] + Phosphate [cytosol]
   Genes: WP_092324640.1 and WP_092324642.1 and WP_092325030.1

37. Cytidine transport in via proton symport (periplasm)
   Cytidine [periplasm] + H+ [periplasm] <-> Cytidine [cytosol] + H+ [cytosol]

38. D-alanine transport in via proton symport (periplasm)
   D-Alanine [periplasm] + H+ [periplasm] -> D-Alanine [cytosol] + H+ [cytosol]
   Genes: WP_092323674.1

39. D-arabinose transport via proton antiport (periplasm)
   H+ [periplasm] + D Arabinose [cytosol] -> H+ [cytosol] + D Arabinose [periplasm]
   Genes: WP_092322251.1 or WP_092323028.1 or WP_092324789.1

40. D-lactate transport via proton symport (periplasm)
   H+ [periplasm] + D-Lactate [periplasm] <-> H+ [cytosol] + D-Lactate [cytosol]
   Genes: WP_092321317.1

41. D-serine transport in via proton symport (periplasm)
   H+ [periplasm] + D-Serine [periplasm] -> H+ [cytosol] + D-Serine [cytosol]
   Genes: WP_092323674.1

42. 1-deoxy-d-xyluose transport
   H+ [periplasm] + 1-deoxy-D-xylulose [periplasm] -> 1-deoxy-D-xylulose [cytosol] + H+ [cytosol]

43. Iron (II) transport via ABC system (GTP) (periplasm)
   GTP [cytosol] + H2O [cytosol] + Fe2+ [periplasm] -> Fe2+ [cytosol] + GDP [cytosol] + H+ [cytosol] + Phosphate [cytosol]
   Genes: WP_092323832.1

44. Iron (III) transport via ABC system (GTP) (periplasm)
   GTP [cytosol] + H2O [cytosol] + Fe3+ [periplasm] -> Fe3+ [cytosol] + GDP [cytosol] + H+ [cytosol] + Phosphate [cytosol]
   Genes: WP_092323832.1

45. Sn-glycerol-3-phosphoglycerol transport via ABC system (periplasm)
   ATP [cytosol] + H2O [cytosol] + Glycerophosphoglycerol [periplasm] -> ADP [cytosol] + Glycerophosphoglycerol [cytosol] + H+ [cytosol] + Phosphate [cytosol]

46. Glycine betaine transport via proton symport (periplasm)
   Glycine betaine [periplasm] + H+ [periplasm] -> Glycine betaine [cytosol] + H+ [cytosol]
   Genes: WP_092323763.1

47. Glycolate transport via proton symport, reversible (periplasm)
   Glycolate [periplasm] + H+ [periplasm] <-> Glycolate [cytosol] + H+ [cytosol]
   Genes: WP_092321317.1

48. Glycerol transport via channel (periplasm)
   Glycerol [cytosol] <-> Glycerol [periplasm]
   Genes: none (spontaneous)

49. Glycine transport in via proton symport (periplasm)
   Glycine [periplasm] + H+ [periplasm] -> Glycine [cytosol] + H+ [cytosol]
   Genes: WP_092323674.1

50. Reduced glutathione via ABC system (periplasm)
   ATP [cytosol] + H2O [cytosol] + Reduced glutathione [periplasm] -> ADP [cytosol] + Reduced glutathione [cytosol] + H+ [cytosol] + Phosphate [cytosol]
   Genes: (WP_092321294.1 and WP_092321295.1 and WP_092321300.1 and WP_092323814.1) or (WP_092321294.1 and WP_092321295.1 and WP_092321300.1 and WP_092324537.1)

51. H2O transport via diffusion (periplasm)
   H2O [periplasm] <-> H2O [cytosol]
   Genes: none (spontaneous)

52. Hexanoate transport via proton symport, reversible (periplasm)
   H+ [periplasm] + Hexanoate (n-C6:0) [periplasm] <-> H+ [cytosol] + Hexanoate (n-C6:0) [cytosol]
   Genes: WP_092324130.1

53. L-histidine transport via ABC system (periplasm), EC 3.6.3.21
   ATP [cytosol] + H2O [cytosol] + L-Histidine [periplasm] -> ADP [cytosol] + H+ [cytosol] + L-Histidine [cytosol] + Phosphate [cytosol]
   Genes: (WP_092321049.1 and WP_092324640.1) or (WP_092322303.1 and WP_092322304.1 and WP_092322306.1 and WP_092322307.1 and WP_092322467.1)

54. L-histidine reversible transport via proton symport (periplasm)
   H+ [periplasm] + L-Histidine [periplasm] <-> H+ [cytosol] + L-Histidine [cytosol]

55. Lactose transport via proton aniport (periplasm)
   Lactose [cytosol] + H+ [periplasm] -> H+ [cytosol] + Lactose [periplasm]
   Genes: WP_092322251.1 or WP_092323028.1

56. L-leucine transport via ABC system (periplasm)
   ATP [cytosol] + H2O [cytosol] + L-Leucine [periplasm] -> ADP [cytosol] + H+ [cytosol] + L-Leucine [cytosol] + Phosphate [cytosol]
   Genes: (WP_092322467.1 and WP_092322924.1 and WP_092322926.1 and WP_092322927.1) or (WP_092322924.1 and WP_092323514.1 and WP_092323515.1 and WP_092323517.1) or (WP_092321998.1 and WP_092322467.1 and WP_092322926.1 and WP_092322927.1 and WP_092322929.1) or (WP_092322303.1 and WP_092322304.1 and WP_092322306.1 and WP_092322307.1 and WP_092322467.1) or (WP_092322467.1 and WP_092322924.1 and WP_092322926.1 and WP_092322927.1 and WP_092322929.1)

57. L-lactate reversible transport via proton symport (periplasm)
   H+ [periplasm] + L-Lactate [periplasm] <-> H+ [cytosol] + L-Lactate [cytosol]
   Genes: WP_092321317.1

58. Manganese (Mn+2) transport in via proton symport (periplasm)
   H+ [periplasm] + Mn2+ [periplasm] -> H+ [cytosol] + Mn2+ [cytosol]
   Genes: WP_092321477.1

59. Oxaloacetate transport via proton symport 2 H  periplasm
   2 H+ [periplasm] + Oxaloacetate [periplasm] -> 2 H+ [cytosol] + Oxaloacetate [cytosol]
   Genes: WP_092325186.1

60. Phosphatidate transport via ABC system (n-C16:0, periplasm)
   ATP [cytosol] + H2O [cytosol] + 1,2-dihexadecanoyl-sn-glycerol 3-phosphate [cytosol] -> ADP [cytosol] + H+ [cytosol] + Phosphate [cytosol] + 1,2-dihexadecanoyl-sn-glycerol 3-phosphate [periplasm]
   Genes: WP_092321638.1 or WP_092324614.1

61. Phenylacetic acid transport via sodium symport MSF
   Sodium [periplasm] + Phenylacetic acid [periplasm] <-> Sodium [cytosol] + Phenylacetic acid [cytosol]

62. Phosphatidylethanolamine transport via ABC system (n-C12:0, periplasm)
   ATP [cytosol] + H2O [cytosol] + Phosphatidylethanolamine (didodecanoyl, n-C12:0) [cytosol] -> ADP [cytosol] + H+ [cytosol] + Phosphate [cytosol] + Phosphatidylethanolamine (didodecanoyl, n-C12:0) [periplasm]
   Genes: WP_092321638.1 or WP_092324614.1

63. Phosphatidylethanolamine transport via ABC system (n-C14:0, periplasm)
   ATP [cytosol] + H2O [cytosol] + Phosphatidylethanolamine (ditetradecanoyl, n-C14:0) [cytosol] -> ADP [cytosol] + H+ [cytosol] + Phosphate [cytosol] + Phosphatidylethanolamine (ditetradecanoyl, n-C14:0) [periplasm]
   Genes: WP_092321638.1 or WP_092324614.1

64. Phosphatidylethanolamine transport via ABC system (n-C14:1, periplasm)
   ATP [cytosol] + H2O [cytosol] + Phosphatidylethanolamine (ditetradec-7-enoyl, n-C14:1) [cytosol] -> ADP [cytosol] + H+ [cytosol] + Phosphate [cytosol] + Phosphatidylethanolamine (ditetradec-7-enoyl, n-C14:1) [periplasm]
   Genes: WP_092321638.1 or WP_092324614.1

65. Phosphatidylethanolamine transport via ABC system (n-C16:0, periplasm)
   ATP [cytosol] + H2O [cytosol] + Phosphatidylethanolamine (dihexadecanoyl, n-C16:0) [cytosol] -> ADP [cytosol] + H+ [cytosol] + Phosphate [cytosol] + Phosphatidylethanolamine (dihexadecanoyl, n-C16:0) [periplasm]
   Genes: WP_092321638.1 or WP_092324614.1

66. Phosphatidylethanolamine transport via ABC system (n-C16:1, periplasm)
   ATP [cytosol] + H2O [cytosol] + Phosphatidylethanolamine (dihexadec-9enoyl, n-C16:1) [cytosol] -> ADP [cytosol] + H+ [cytosol] + Phosphate [cytosol] + Phosphatidylethanolamine (dihexadec-9enoyl, n-C16:1) [periplasm]
   Genes: WP_092321638.1 or WP_092324614.1

67. Phosphatidylethanolamine transport via ABC system (n-C18:0, periplasm)
   ATP [cytosol] + H2O [cytosol] + Phosphatidylethanolamine (dioctadecanoyl, n-C18:0) [cytosol] -> ADP [cytosol] + H+ [cytosol] + Phosphate [cytosol] + Phosphatidylethanolamine (dioctadecanoyl, n-C18:0) [periplasm]
   Genes: WP_092321638.1 or WP_092324614.1

68. Phosphatidylethanolamine transport via ABC system (n-C18:1, periplasm)
   ATP [cytosol] + H2O [cytosol] + Phosphatidylethanolamine (dioctadec-11-enoyl, n-C18:1) [cytosol] -> ADP [cytosol] + H+ [cytosol] + Phosphate [cytosol] + Phosphatidylethanolamine (dioctadec-11-enoyl, n-C18:1) [periplasm]
   Genes: WP_092321638.1 or WP_092324614.1

69. Phosphatidylglycerol transport via ABC system (n-C12:0, periplasm)
   ATP [cytosol] + H2O [cytosol] + Phosphatidylglycerol (didodecanoyl, n-C12:0) [cytosol] -> ADP [cytosol] + H+ [cytosol] + Phosphate [cytosol] + Phosphatidylglycerol (didodecanoyl, n-C12:0) [periplasm]
   Genes: WP_092321638.1 or WP_092324614.1

70. Phosphatidylglycerol transport via ABC system (n-C14:0, periplasm)
   ATP [cytosol] + H2O [cytosol] + Phosphatidylglycerol (ditetradecanoyl, n-C14:0) [cytosol] -> ADP [cytosol] + H+ [cytosol] + Phosphate [cytosol] + Phosphatidylglycerol (ditetradecanoyl, n-C14:0) [periplasm]
   Genes: WP_092321638.1 or WP_092324614.1

71. Phosphatidylglycerol transport via ABC system (n-C14:1, periplasm)
   ATP [cytosol] + H2O [cytosol] + Phosphatidylglycerol (ditetradec-7-enoyl, n-C14:1) [cytosol] -> ADP [cytosol] + H+ [cytosol] + Phosphate [cytosol] + Phosphatidylglycerol (ditetradec-7-enoyl, n-C14:1) [periplasm]
   Genes: WP_092321638.1 or WP_092324614.1

72. Phosphatidylglycerol transport via ABC system (n-C16:0, periplasm)
   ATP [cytosol] + H2O [cytosol] + Phosphatidylglycerol (dihexadecanoyl, n-C16:0) [cytosol] -> ADP [cytosol] + H+ [cytosol] + Phosphate [cytosol] + Phosphatidylglycerol (dihexadecanoyl, n-C16:0) [periplasm]
   Genes: WP_092321638.1 or WP_092324614.1

73. Phosphatidylglycerol transport via ABC system (n-C16:1, periplasm)
   ATP [cytosol] + H2O [cytosol] + Phosphatidylglycerol (dihexadec-9-enoyl, n-C16:1) [cytosol] -> ADP [cytosol] + H+ [cytosol] + Phosphate [cytosol] + Phosphatidylglycerol (dihexadec-9-enoyl, n-C16:1) [periplasm]
   Genes: WP_092321638.1 or WP_092324614.1

74. Phosphatidylglycerol transport via ABC system (n-C18:0, periplasm)
   ATP [cytosol] + H2O [cytosol] + Phosphatidylglycerol (dioctadecanoyl, n-C18:0) [cytosol] -> ADP [cytosol] + H+ [cytosol] + Phosphate [cytosol] + Phosphatidylglycerol (dioctadecanoyl, n-C18:0) [periplasm]
   Genes: WP_092321638.1 or WP_092324614.1

75. Phosphatidylglycerol transport via ABC system (n-C18:1, periplasm)
   ATP [cytosol] + H2O [cytosol] + Phosphatidylglycerol (dioctadec-11-enoyl, n-C18:1) [cytosol] -> ADP [cytosol] + H+ [cytosol] + Phosphate [cytosol] + Phosphatidylglycerol (dioctadec-11-enoyl, n-C18:1) [periplasm]
   Genes: WP_092321638.1 or WP_092324614.1

76. Phosphatidylglycerophosphate transport via ABC system (n-C16:0, periplasm)
   ATP [cytosol] + H2O [cytosol] + Phosphatidylglycerophosphate (dihexadecanoyl, n-C16:0) [cytosol] -> ADP [cytosol] + H+ [cytosol] + Phosphate [cytosol] + Phosphatidylglycerophosphate (dihexadecanoyl, n-C16:0) [periplasm]
   Genes: WP_092321638.1 or WP_092324614.1

77. Protoheme transport via ABC system (periplasm), EC 3.6.3.41
   ATP [cytosol] + H2O [cytosol] + Protoheme [cytosol] -> ADP [cytosol] + H+ [cytosol] + Phosphate [cytosol] + Protoheme [periplasm]

78. L-proline transport via ABC system (periplasm)
   ATP [cytosol] + H2O [cytosol] + L-Proline [periplasm] -> ADP [cytosol] + H+ [cytosol] + Phosphate [cytosol] + L-Proline [cytosol]
   Genes: WP_092322303.1 and WP_092322304.1 and WP_092322306.1 and WP_092322307.1 and WP_092322467.1

79. L-proline reversible transport via proton symport (periplasm)
   H+ [periplasm] + L-Proline [periplasm] <-> H+ [cytosol] + L-Proline [cytosol]
   Genes: WP_092323763.1

80. Putrescine transport via ABC system (periplasm), EC 3.6.3.31
   ATP [cytosol] + H2O [cytosol] + Putrescine [periplasm] -> ADP [cytosol] + H+ [cytosol] + Phosphate [cytosol] + Putrescine [cytosol]
   Genes: WP_092324421.1 or (WP_092321613.1 and WP_092321614.1 and WP_092321616.1 and WP_092321722.1) or (WP_092324417.1 and WP_092324418.1 and WP_092324420.1 and WP_092324421.1) or (WP_092324957.1 and WP_092324959.1 and WP_092324961.1 and WP_092324963.1)

81. Putrescine transport in via proton symport
   H+ [periplasm] + Putrescine [periplasm] -> H+ [cytosol] + Putrescine [cytosol]
   Genes: WP_092321149.1

82. D-ribose transport via ABC system (periplasm), EC 3.6.3.17
   ATP [cytosol] + H2O [cytosol] + D-Ribose [periplasm] -> ADP [cytosol] + H+ [cytosol] + Phosphate [cytosol] + D-Ribose [cytosol]
   Genes: WP_092325078.1 or (WP_092324078.1 and WP_092324098.1 and WP_092324622.1 and WP_092325078.1) or (WP_092324098.1 and WP_092324198.1 and WP_092324622.1 and WP_092325078.1)

83. Salmochelin S4 transport via ABC system periplasm
   ATP [cytosol] + H2O [cytosol] + Salmochelin-S4 [cytosol] -> ADP [cytosol] + H+ [cytosol] + Phosphate [cytosol] + Salmochelin-S4 [periplasm]
   Genes: WP_092322266.1

84. L-serine reversible transport via proton symport (periplasm)
   H+ [periplasm] + L-Serine [periplasm] <-> H+ [cytosol] + L-Serine [cytosol]

85. Shikimate transport in via proton symport (periplasm)
   H+ [periplasm] + Shikimate [periplasm] -> H+ [cytosol] + Shikimate [cytosol]
   Genes: WP_092324191.1

86. Spermidine transport via ABC system (periplasm), EC 3.6.3.31
   ATP [cytosol] + H2O [cytosol] + Spermidine [periplasm] -> ADP [cytosol] + H+ [cytosol] + Phosphate [cytosol] + Spermidine [cytosol]
   Genes: (WP_092321613.1 and WP_092321614.1 and WP_092321616.1 and WP_092321722.1) or (WP_092324417.1 and WP_092324418.1 and WP_092324420.1 and WP_092324421.1) or (WP_092324957.1 and WP_092324959.1 and WP_092324961.1 and WP_092324963.1)

87. Taurine transport via ABC system (periplasm), EC 3.6.3.36
   ATP [cytosol] + H2O [cytosol] + Taurine [periplasm] -> ADP [cytosol] + H+ [cytosol] + Phosphate [cytosol] + Taurine [cytosol]
   Genes: WP_092323620.1 and WP_092323622.1 and WP_092323623.1

88. Thymidine transport in via proton symport (periplasm)
   H+ [periplasm] + Thymidine [periplasm] <-> H+ [cytosol] + Thymidine [cytosol]

89. L-tyrosine reversible transport via proton symport (periplasm)
   H+ [periplasm] + L-Tyrosine [periplasm] <-> H+ [cytosol] + L-Tyrosine [cytosol]
   Genes: WP_092324510.1 or WP_092325140.1 or WP_092325274.1

90. Uracil transport in via proton symport (periplasm)
   H+ [periplasm] + Uracil [periplasm] -> H+ [cytosol] + Uracil [cytosol]
   Genes: WP_092325264.1

91. L-valine transport via ABC system (periplasm)
   ATP [cytosol] + H2O [cytosol] + L-Valine [periplasm] -> ADP [cytosol] + H+ [cytosol] + Phosphate [cytosol] + L-Valine [cytosol]
   Genes: (WP_092322924.1 and WP_092323514.1 and WP_092323515.1 and WP_092323517.1) or (WP_092322467.1 and WP_092322924.1 and WP_092322926.1 and WP_092322927.1 and WP_092322929.1)

92. L-arginine transport via ABC system (periplasm), EC 3.6.3.21
   ATP [cytosol] + H2O [cytosol] + L-Arginine [periplasm] -> ADP [cytosol] + L-Arginine [cytosol] + H+ [cytosol] + Phosphate [cytosol]
   Genes: WP_092321049.1 and WP_092324640.1

93. Arginine/agmatine antiport (periplasm)
   Agmatine [cytosol] + L-Arginine [periplasm] <-> L-Arginine [cytosol] + Agmatine [periplasm]
   Genes: WP_092323405.1

94. L-arginine transport out via proton antiport (cytoplasm to periplasm)
   L-Arginine [cytosol] + H+ [periplasm] -> H+ [cytosol] + L-Arginine [periplasm]
   Genes: WP_092324476.1

95. L-lysine transport via ABC system (periplasm), EC 3.6.3.21
   ATP [cytosol] + H2O [cytosol] + L-Lysine [periplasm] -> ADP [cytosol] + H+ [cytosol] + L-Lysine [cytosol] + Phosphate [cytosol]
   Genes: WP_092321049.1 and WP_092324640.1

96. L-lysine transport out via proton antiport (cytoplasm to periplasm)
   L-Lysine [cytosol] + H+ [periplasm] -> H+ [cytosol] + L-Lysine [periplasm]
   Genes: WP_092322477.1 or WP_092324476.1

97. Melibiose transport in via symport (periplasm)
   H+ [periplasm] + Melibiose [periplasm] -> H+ [cytosol] + Melibiose [cytosol]
   Genes: WP_092323216.1

98. Melibiose transport in via antiport (periplasm)
   Melibiose [cytosol] + H+ [periplasm] -> H+ [cytosol] + Melibiose [periplasm]
   Genes: WP_092322251.1 or WP_092323028.1

99. L-threonine transport via ABC system (periplasm)
   ATP [cytosol] + H2O [cytosol] + L-Threonine [periplasm] -> ADP [cytosol] + H+ [cytosol] + Phosphate [cytosol] + L-Threonine [cytosol]
   Genes: WP_092322467.1 and WP_092322924.1 and WP_092322926.1 and WP_092322927.1 and WP_092322929.1

100. L-threonine efflux transport via proton antiport (periplasm)
   L-Threonine [cytosol] + H+ [periplasm] -> H+ [cytosol] + L-Threonine [periplasm]
   Genes: WP_092325186.1

Genes: WP_092322879.1, WP_092321832.1, WP_092324082.1, WP_092322303.1, WP_092322304.1, WP_092322306.1, WP_092322307.1, WP_092322467.1, WP_092323674.1, WP_092322251.1, WP_092323028.1, WP_092321049.1, WP_092324640.1, WP_092323405.1, WP_092324476.1, WP_092324130.1, WP_092322618.1, WP_092323670.1, WP_092323763.1, WP_092324642.1, WP_092325030.1, WP_092324789.1, WP_092321317.1, WP_092323832.1, WP_092321294.1, WP_092321295.1, WP_092321300.1, WP_092323814.1, WP_092324537.1, WP_092322924.1, WP_092322926.1, WP_092322927.1, WP_092323514.1, WP_092323515.1, WP_092323517.1, WP_092321998.1, WP_092322929.1, WP_092322477.1, WP_092323216.1, WP_092321477.1, WP_092325186.1, WP_092321638.1, WP_092324614.1, WP_092324421.1, WP_092321613.1, WP_092321614.1, WP_092321616.1, WP_092321722.1, WP_092324417.1, WP_092324418.1, WP_092324420.1, WP_092324957.1, WP_092324959.1, WP_092324961.1, WP_092324963.1, WP_092321149.1, WP_092325078.1, WP_092324078.1, WP_092324098.1, WP_092324622.1, WP_092324198.1, WP_092322266.1, WP_092324191.1, WP_092323620.1, WP_092323622.1, WP_092323623.1, WP_092324510.1, WP_092325140.1, WP_092325274.1, WP_092325264.1

Subsystem: Transport, Inner Membrane